Organism: Cucumis sativus
Source: MapMan bin assignment (MapMan store resource 536)

Genes assigned to this bin (2):
- csav3_3g031360
- csav3_7g030620

MapMan bin: Protein biosynthesis > ribosome biogenesis > large ribosomal subunit (LSU) > LSU proteome > component eL42
Identifier: 17.1.2.1.44
Parent bin: Protein biosynthesis > ribosome biogenesis > large ribosomal subunit (LSU) > LSU proteome
